Exopolysaccharide biosynthesis - Planococcus antarcticus
KEGG pathway pana00543
Organism: Planococcus antarcticus (Prokaryotes > Bacteria > Bacilli > Planococcus)
Projected from a reference pathway through KEGG orthologs, so not all of it need apply to this organism.
Class: Metabolism > Glycan biosynthesis and metabolism

Extracellular polysaccharides or exopolysaccharides (EPS) are diverse macromolecules synthesized by microorganisms and secreted into the surrounding environment. Major parts of biofilms for bacterial communities are formed by exopolysaccharides, such as colonic acid, alginate, Psl polysaccharide, poly-N-acetyl-glucosamine and vibrio polysaccharide. Other examples of EPSs include amylovoran and stewartan in plant-pathogenic bacteria, as well as industrially used xanthan.

Genes:
- BBH88_08280: undecaprenyl-phosphate alpha-N-acetylglucosaminyl 1-phosphate transferase [K02851; EC 2.7.8.33, 2.7.8.35]
- BBH88_04460: acyltransferase [K19294]
- BBH88_02535: serine O-acetyltransferase [K00640; EC 2.3.1.30]
